A KEGG organism pathway
Organism: Georgenia phoenicis (Prokaryotes > Bacteria > Actinomycetota > Georgenia)
Derived from the reference map by orthology, which does not show that the pathway is active here.
Only part of this genome's gene assignments is listed here.

[Reactions]
* 3,4-Dihydroxyphenylethyleneglycol <=> 3,4-Dihydroxymandelaldehyde. 3,4-Dihydroxyphenylethyleneglycol + NAD+ <=> 3,4-Dihydroxymandelaldehyde + NADH + H+ (R04880, EC 1.1.1.1). Catalysed by acetaldehyde dehydrogenase / alcohol dehydrogenase: adhE (AA0005_16095).

This pathway is Tyrosine metabolism - Georgenia phoenicis.
KEGG pathway gpe00350
Class: Metabolism > Amino acid metabolism
